Entner-Doudoroff pathway in Paracoccus alkenifer

Class: Carbohydrate metabolism. Proteins placed by automatic annotation (unreviewed entries).

Member: phosphogluconate dehydratase (EC 4.2.1.12). Genes: edd (SAMN04488075_1422, A0A1H6L962)
  6-phospho-D-gluconate = 2-dehydro-3-deoxy-6-phospho-D-gluconate + H2O [RHEA:17277]
